Flp/Tad pili in Lentibacillus amyloliquefaciens LAM0015

Genome GCF_001307805.1 (Bacilli); 4 of 12 orthologous groups present.

- CpaB, Flp/Tad pilus assembly protein CpaB/RcpC (COG3745): AOX59_RS00360 (WP_156418603.1, 261 aa)
- CpaE, Flp/Tad pilus assembly ATPase CpaE/TadZ, contains N-terminal REC/TadZ_N domain (COG4963): AOX59_RS00365 (WP_068440194.1, 376 aa)
- CpaF, Flp/Tad pilus assembly ATPase CpaF/TadA (COG4962): AOX59_RS00370 (WP_237049408.1, 441 aa)
- TadB, Flp/Tad pilus assembly platform protein TadB (COG4965): AOX59_RS00375 (WP_082684069.1, 309 aa), AOX59_RS00380 (WP_068440201.1, 311 aa)
Not found in this genome: CpaA (COG4960), CpaC (COG4964), Flp (COG3847), RcpB (COG6008), TadC (COG2064), TadD (COG5010), TadE (COG4961), TadF (COG6007)
